A KEGG organism pathway
Organism: Aquila chrysaetos chrysaetos (golden eagle) (Eukaryotes > Animals > Birds > Accipitriformes)
Genes are placed on KEGG's reference pathway by orthology. The organism may not use every step.

## Interactions and regulation (reference wiring, genes placed by orthology)
PTCH1/PTCH2/121232936 [PTCH1] inhibits SMO.
GPR161 activates 3',5'-Cyclic AMP.
3',5'-Cyclic AMP activates PRKACB.
PRKACB binds CSNK1A1 group (CSNK1A1, CSNK1G3, CSNK1G1, CSNK1G2, CSNK1D, CSNK1E) and GSK3B.
PRKACB activates GLI1/GLI2/GLI3 by phosphorylation.
GLI1/GLI2/GLI3 binds SUFU and KIF7.
IHH/DHH/SHH binds DISP1.
HHATL inhibits HHAT.
IQCE binds the complex of EFCAB7 + EVC/EVC2.
The complex of ARRB2/ARRB1 + KIF3A activates GLI1/GLI2/GLI3.
KIF3A binds ARRB2/ARRB1.
ARRB2/ARRB1 binds GPR161.
HHIP inhibits IHH/DHH/SHH.
IHH/DHH/SHH activates PTCH1/PTCH2/121232936 [PTCH1] and GAS1 group (GAS1, LRP2, BOC, CDON).
PTCH1/PTCH2/121232936 [PTCH1] binds GAS1 group.
MGRN1 inhibits SMO.
MOSMO inhibits SMO.
EVC/EVC2 binds SMO.
SMO inhibits PRKACB.
SMO binds ARRB2/ARRB1.
GRK3/GRK2 binds CSNK1A1 group.
GRK3/GRK2 activates SMO.
CSNK1A1 group activates SMO by phosphorylation.
GLI1/GLI2/GLI3 represses expression of GLI1/GLI2/GLI3, PTCH1/PTCH2/121232936 [PTCH1], HHIP, CCND1/CCND2 and BCL2.
CUL1 binds FBXW11/BTRC.
The complex of CUL1 + FBXW11/BTRC ubiquitinates GLI1/GLI2/GLI3.
SMURF1/SMURF2 ubiquitinates PTCH1/PTCH2/121232936 [PTCH1].
The complex of CUL3 + SPOPL/SPOP ubiquitinates SUFU.
CUL3 binds SPOPL/SPOP.
The complex of SPOPL/SPOP + CUL3 ubiquitinates GLI1/GLI2/GLI3.
GLI1/GLI2/GLI3 induces expression of GLI1/GLI2/GLI3, PTCH1/PTCH2/121232936 [PTCH1], HHIP, CCND1/CCND2 and BCL2.

## Genes
PTCH1 (115336793): protein patched homolog 1 isoform X1 [K06225]
121232936: protein patched homolog 1-like isoform X1 [K06225]
PTCH2 (115349398): protein patched homolog 2 [K11101]
SMO (115342208): smoothened homolog [K06226]
GPR161 (115343668): G-protein coupled receptor 161 isoform X1 [K08439]
PRKACB (115349379): cAMP-dependent protein kinase catalytic subunit beta isoform X1 [K04345; EC 2.7.11.11]
CSNK1A1 (115334035): casein kinase I isoform X1 [K08957; EC 2.7.11.1]
CSNK1G3 (115336846): casein kinase I isoform X1 [K08958; EC 2.7.11.1]
CSNK1G1 (115341094): casein kinase I isoform X1 [K08958; EC 2.7.11.1]
CSNK1G2 (115349002): casein kinase I isoform X1 [K08958; EC 2.7.11.1]
CSNK1D (115341504): casein kinase I isoform X1 [K08959; EC 2.7.11.1]
CSNK1E (115352661): casein kinase I [K08960; EC 2.7.11.1]
GSK3B (115344107): glycogen synthase kinase-3 beta isoform X1 [K03083; EC 2.7.11.26]
GLI1 (115351264): zinc finger protein GLI1 isoform X1 [K16797]
GLI2 (115343204): zinc finger protein GLI2 isoform X1 [K16798]
GLI3 (115339690): transcriptional activator GLI3 isoform X1 [K06230]
SUFU (115348006): suppressor of fused homolog isoform X1 [K06229]
KIF7 (115341636): kinesin-like protein KIF7 isoform X1 [K18806]
HHIP (115335873): hedgehog-interacting protein isoform X1 [K06231]
CCND1 (115351476): G1/S-specific cyclin-D1 [K04503]
CCND2 (115352414): G1/S-specific cyclin-D2 [K10151]
BCL2 (115353069): apoptosis regulator Bcl-2 [K02161]
CUL1 (115339346): cullin-1 [K03347]
FBXW11 (115334114): F-box/WD repeat-containing protein 11 isoform X1 [K03362]
BTRC (115347994): F-box/WD repeat-containing protein 1A isoform X4 [K03362]
HHAT (115350266): protein-cysteine N-palmitoyltransferase HHAT isoform X1 [K24678; EC 2.3.1.-]
HHATL (115339838): protein-cysteine N-palmitoyltransferase HHAT-like protein isoform X1 [K24679]
SHH (115339789): sonic hedgehog protein [K11988]
IHH (115343372): LOW QUALITY PROTEIN: indian hedgehog protein [K11989]
DHH (115351261): desert hedgehog protein [K11990]
DISP1 (115350125): protein dispatched homolog 1 [K24680]
SCUBE2 (115352041): signal peptide, CUB and EGF-like domain-containing protein 2 isoform X1 [K24706]
BOC (115343716): brother of CDO isoform X1 [K20020]
CDON (115344631): cell adhesion molecule-related/down-regulated by oncogenes isoform X1 [K20033]
GAS1 (115337251): growth arrest-specific protein 1 [K06232]
LRP2 (115343113): low-density lipoprotein receptor-related protein 2 isoform X1 [K06233]
MOSMO (115335919): modulator of smoothened protein [K23663]
MGRN1 (115335742): E3 ubiquitin-protein ligase MGRN1 isoform X1 [K10604; EC 2.3.2.27]
SMURF1 (115335701): E3 ubiquitin-protein ligase SMURF1 isoform X5 [K04678; EC 2.3.2.26]
SMURF2 (115341435): E3 ubiquitin-protein ligase SMURF2 isoform X1 [K04678; EC 2.3.2.26]
GRK3 (115345756): beta-adrenergic receptor kinase 2 isoform X1 [K00910; EC 2.7.11.15]
GRK2 (115351926): beta-adrenergic receptor kinase 1 isoform X1 [K00910; EC 2.7.11.15]
EVC (115339225): ellis-van Creveld syndrome protein isoform X1 [K19605]
EVC2 (115339218): limbin [K19608]
EFCAB7 (115349390): EF-hand calcium-binding domain-containing protein 7 isoform X2 [K23852]
IQCE (115335764): IQ domain-containing protein E isoform X1 [K24677]
ARRB2 (115338356): beta-arrestin-2 isoform X1 [K04439]
ARRB1 (115353439): beta-arrestin-1 isoform X1 [K04439]
KIF3A (115334202): kinesin-like protein KIF3A isoform X1 [K10394]
CUL3 (115347707): cullin-3 [K03869]
SPOPL (115342930): speckle-type POZ protein-like [K10523]
SPOP (115344369): speckle-type POZ protein [K10523]

The pathway described above: Hedgehog signaling pathway - Aquila chrysaetos chrysaetos (golden eagle)
KEGG pathway achc04340
Class: Environmental Information Processing > Signal transduction
